Pyrimidine salvage in Gloeocapsa PCC 7428

Genome GCF_000317555.1 (Cyanobacteriota); 6 of 11 orthologous groups present.

- Cdd, Cytidine deaminase (COG0295; EC 3.5.4.5): GLO7428_RS16015 (WP_015189620.1, 124 aa)
- SsnA, Cytosine deaminase (COG0402; EC 3.5.4.1): GLO7428_RS03305 (WP_015187142.1, 441 aa), GLO7428_RS13105 (WP_015189033.1, 425 aa), GLO7428_RS16105 (WP_015189639.1, 472 aa), GLO7428_RS20745 (WP_015190546.1, 514 aa), GLO7428_RS20820 (WP_015190562.1, 515 aa)
- Upp, Uracil phosphoribosyltransferase (COG0035; EC 2.4.2.9): GLO7428_RS12230 (WP_015188861.1, 211 aa), GLO7428_RS17245 (WP_015189851.1, 216 aa)
- PyrR, Uracil phosphoribosyltransferase (COG2065; EC 2.4.2.9): GLO7428_RS00995 (WP_015186688.1, 178 aa)
- Udk, Uridine kinase (COG0572; EC 2.7.1.48): GLO7428_RS13895 (WP_015189197.1, 337 aa), GLO7428_RS16175 (WP_015189651.1, 318 aa)
- URH1, Pyrimidine-specific ribonucleoside hydrolase (COG1957; EC 3.2.2.8): GLO7428_RS15210 (WP_015189456.1, 306 aa)
Not found in this genome: DeoA (COG0213), NrdB (COG0208), NrdA (COG0209), Tdk (COG1435), Udp (COG2820)
